Pathway: Various types of N-glycan biosynthesis - Kwoniella shivajii
KEGG pathway ksh00513
Organism: Kwoniella shivajii (Eukaryotes > Fungi > Basidiomycetes > Tremellomycetes)
Derived from the reference map by orthology, which does not show that the pathway is active here.
Class: Metabolism > Glycan biosynthesis and metabolism

N-glycan biosynthesis, high-mannose type (module M00074, partly present)
(1) (Glc)2 (GlcNAc)2 (Man)9 (Asn)1 => (Glc)1 (GlcNAc)2 (Man)9 (Asn)1. H2O + G00171 <=> D-Glucose + G00010 (R05980, EC 3.2.1.207). Catalysed by mannosyl-oligosaccharide alpha-1,3-glucosidase: IL334_004385 (87956516).
(2) (Glc)1 (GlcNAc)2 (Man)9 (Asn)1 => (GlcNAc)2 (Man)9 (Asn)1. H2O + G00010 <=> D-Glucose + G00011 (R05981, EC 3.2.1.207). Catalysed by mannosyl-oligosaccharide alpha-1,3-glucosidase: IL334_004385.
(3) (GlcNAc)2 (Man)9 (Asn)1 => (GlcNAc)2 (Man)8 (Asn)1. H2O + G00011 <=> D-Mannose + G10694 (R06722, EC 3.2.1.209). Catalysed by endoplasmic reticulum Man9GlcNAc2 1,2-alpha-mannosidase: IL334_005239 (87957370).
(4) (GlcNAc)2 (Man)8 (Asn)1 => (GlcNAc)2 (Man)5 (Asn)1. G10694 + 3 H2O <=> G00012 + 3 D-Mannose (R12479, EC 3.2.1.113). Catalysed by mannosyl-oligosaccharide alpha-1,2-mannosidase: IL334_004462 (87956593).
(5) (GlcNAc)2 (Man)5 (Asn)1 => (GlcNAc)2 (Man)9 (Asn)1. GDP-D-mannose + G10694 <=> GDP + G01813 (R08599, EC 2.4.1.232). Catalysed by alpha 1,6-mannosyltransferase: IL334_004826 (87956957), IL334_006243 (87958373), IL334_007508 (87959638).

Further reactions
- (Glc)3 (GlcNAc)2 (Man)9 (PP-Dol)1 + Protein asparagine => Dolichyl diphosphate + (Glc)3 (GlcNAc)2 (Man)9 (Asn)1. Protein asparagine + G00008 <=> Dolichyl diphosphate + G00009 (R05976, EC 2.4.99.18). Catalysed by dolichyl-diphosphooligosaccharide---protein glycosyltransferase: IL334_007029 (87959159); dolichyl-diphosphooligosaccharide---protein glycosyltransferase subunit 1 (ribophorin I): IL334_001672 (87953803); dolichyl-diphosphooligosaccharide---protein glycosyltransferase subunit 2 (ribophorin II): IL334_001008 (87953139); dolichyl-diphosphooligosaccharide---protein glycosyltransferase subunit DAD1/OST2: IL334_000147 (87952278); dolichyl-diphosphooligosaccharide---protein glycosyltransferase subunit 3/6: IL334_004415 (87956546); dolichyl-diphosphooligosaccharide---protein glycosyltransferase subunit DDOST/WBP1: IL334_000818 (87952949).
- UDP-N-acetyl-D-glucosamine + N-Acetyl-D-glucosaminyldiphosphodolichol <=> UDP + N,N'-Chitobiosyldiphosphodolichol (R05970, EC 2.4.1.141). Catalysed by beta-1,4-N-acetylglucosaminyltransferase: IL334_004427 (87956558); beta-1,4-N-acetylglucosaminyltransferase: IL334_007407 (87959537).
- GDP-D-mannose + N,N'-Chitobiosyldiphosphodolichol <=> GDP + G00003 (R05972, EC 2.4.1.142). Catalysed by beta-1,4-mannosyltransferase: IL334_005183 (87957314).
- GDP-D-mannose + G00003 <=> GDP + G00004 (R05973, EC 2.4.1.132). Catalysed by alpha-1,3/alpha-1,6-mannosyltransferase: IL334_001797 (87953928).
- G00005 + GDP-D-mannose <=> G10526 + GDP (R06127, EC 2.4.1.131). Catalysed by alpha-1,2-mannosyltransferase: IL334_001739 (87953870).
- G10526 + GDP-D-mannose <=> G00006 + GDP (R06128, EC 2.4.1.131). Catalysed by alpha-1,2-mannosyltransferase: IL334_001739.
- GDP-D-mannose + G00004 <=> GDP + G00005 (R06238, EC 2.4.1.257). Catalysed by alpha-1,3/alpha-1,6-mannosyltransferase: IL334_001797.
- Dolichyl phosphate D-mannose + G00006 <=> Dolichyl phosphate + G10595 (R06258, EC 2.4.1.258). Catalysed by alpha-1,3-mannosyltransferase: IL334_003511 (87955642).
- Dolichyl phosphate D-mannose + G10596 <=> Dolichyl phosphate + G10597 (R06260, EC 2.4.1.260). Catalysed by alpha-1,6-mannosyltransferase: IL334_001079 (87953210).
- Dolichyl phosphate D-mannose + G10597 <=> Dolichyl phosphate + G00007 (R06261, EC 2.4.1.261). Catalysed by alpha-1,2-mannosyltransferase: IL334_006218 (87958348).

Interactions and regulation (reference wiring, genes placed by orthology)
- Key: -> activation, -| inhibition, => induced expression, =| repressed expression, --- binding, -+- dissociation, ..> indirect effect, -/- lost interaction, ... state change.
- IL334_005239 is linked to IL334_004462 (relation type not given)

Other genes on the map
- IL334_001850 (87953981): (RefSeq) uncharacterized protein [K05535; EC 2.4.1.-]
- IL334_003761 (87955892): (RefSeq) uncharacterized protein [K05535; EC 2.4.1.-]
- IL334_005597 (87957728): (RefSeq) uncharacterized protein [K05535; EC 2.4.1.-]

Modules complete in this genome
- N-glycosylation by oligosaccharyltransferase (M00072)
